Organism: Manihot esculenta
Source: MapMan bin assignment (MapMan store resource 540)

Transcription factor (5):
LOC110604056, LOC110612220, LOC110612524, LOC110618093, LOC110625505

Regulatory protein (2):
LOC110620336, LOC110622254

MapMan bin: Cell wall organisation > cutin and suberin > biosynthesis regulation
Identifier: 21.9.3
Parent bin: Cell wall organisation > cutin and suberin
Child terms with annotated genes: Cell wall organisation > cutin and suberin > biosynthesis regulation > transcription factor (SHN) (5); Cell wall organisation > cutin and suberin > biosynthesis regulation > regulatory protein (CFL) (2)
